Organism: Streptomyces lavendulae subsp. lavendulae. Proteins placed by automatic annotation (unreviewed entries).

Sub-pathway: L-lysine from L-alpha-aminoadipate (fungal route)
Step 3 of 3: saccharopine dehydrogenase (NAD(+), L-lysine-forming) (EC 1.5.1.7). Genes: SLAV_39975 (A0A2K8PSP5)
  L-saccharopine + NAD(+) + H2O = L-lysine + 2-oxoglutarate + NADH + H(+) [RHEA:12440]

Pathway: L-lysine biosynthesis via AAA pathway (amino-acid biosynthesis) in Streptomyces lavendulae subsp. lavendulae.
